Pathway: Propanoate metabolism - Sutterella faecalis
KEGG pathway sutk00640
Organism: Sutterella faecalis (Prokaryotes > Bacteria > Betaproteobacteria > Sutterella)
Genes are placed on KEGG's reference pathway by orthology. The organism may not use every step.
Class: Metabolism > Carbohydrate metabolism

[Reactions]
  Propanoate <=> Propanoyl-CoA. ATP + Propanoate + CoA <=> ADP + Orthophosphate + Propanoyl-CoA (R00920, EC 6.2.1.13). Catalysed by acetate---CoA ligase (ADP-forming): FG381_02455.
  Propanoyl-CoA => 2-Oxobutanoate. 2 Oxidized ferredoxin + 2-Oxobutanoate + CoA <=> 2 Reduced ferredoxin + Propanoyl-CoA + CO2 + 2 H+ (R01199, EC 1.2.7.1). Catalysed by pyruvate ferredoxin oxidoreductase alpha subunit: porA (FG381_08215); pyruvate ferredoxin oxidoreductase beta subunit: FG381_08220; pyruvate ferredoxin oxidoreductase gamma subunit: FG381_08210.
  2-Oxobutanoate <=> Propanoyl-CoA. 2-Oxobutanoate + CoA <=> Propanoyl-CoA + Formate (R06987, EC 2.3.1.54). Catalysed by formate C-acetyltransferase: pflB (FG381_11035).
  Acetyl-CoA => Malonyl-CoA. ATP + Acetyl-CoA + HCO3- <=> ADP + Orthophosphate + Malonyl-CoA (R00742, EC 6.4.1.2). Catalysed by acetyl-CoA carboxylase, biotin carboxylase subunit: accC (FG381_09305); acetyl-CoA carboxylase carboxyl transferase subunit alpha: FG381_03360; acetyl-CoA carboxylase carboxyl transferase subunit beta: FG381_10715; acetyl-CoA carboxylase biotin carboxyl carrier protein: FG381_09310.

[Compounds on the reference map, across all species]
Acetyl-CoA; Oxaloacetate; Succinate; Thiamin diphosphate; Malonyl-CoA; Succinyl-CoA; beta-Alanine; Propanoyl-CoA; 2-Oxobutanoate; Glycerone phosphate; Propanoate; (S)-Lactate; 3-Oxopropanoate; (S)-Lactaldehyde; Propanal; Acrylic acid; Methylglyoxal; Propane-1,2-diol; (S)-Methylmalonyl-CoA; Propynoate; Lactoyl-CoA; Propenoyl-CoA; 3-Hydroxypropanoate; (R)-Methylmalonyl-CoA; Methylmalonate; 2-Methylcitrate; beta-Alanyl-CoA; Propanoyl phosphate; (Z)-But-2-ene-1,2,3-tricarboxylate; (2S,3R)-3-Hydroxybutane-1,2,3-tricarboxylate; Hydroxyacetone; 3-Hydroxypropionyl-CoA; Propane-1-ol; Propionyladenylate; 2-Hydroxybutanoic acid; 3-Oxopropionyl-CoA; (S)-Methylmalonate semialdehyde; Enzyme N6-(lipoyl)lysine; Enzyme N6-(dihydrolipoyl)lysine; 2-(alpha-Hydroxypropyl)thiamine diphosphate; Enzyme N6-(S-propyldihydrolipoyl)lysine; 2-Methyl-trans-aconitate

[Related pathways]
  Glycolysis / Gluconeogenesis; Citrate cycle (TCA cycle); Glycine, serine and threonine metabolism; Cysteine and methionine metabolism; Valine, leucine and isoleucine degradation; beta-Alanine metabolism; Pyruvate metabolism; C5-Branched dibasic acid metabolism; Pantothenate and CoA biosynthesis
